L-serine biosynthesis in Pseudomonas protegens CHA0

Class: Amino-acid biosynthesis. Proteins placed by automatic annotation (unreviewed entries).

Sub-pathway: L-serine from 3-phospho-D-glycerate
Step 1 of 3: phosphoglycerate dehydrogenase (EC 1.1.1.95); 2-oxoglutarate reductase (EC 1.1.1.399). Genes: serA2 (PFLCHA0_c58650, A0A2C9EV93)
  (2R)-3-phosphoglycerate + NAD(+) = 3-phosphooxypyruvate + NADH + H(+) [RHEA:12641]
  (R)-2-hydroxyglutarate + NAD(+) = 2-oxoglutarate + NADH + H(+) [RHEA:49612]
Step 2 of 3: phosphoserine transaminase (EC 2.6.1.52). Genes: serC (PFLCHA0_c43850, A0A2C9ER38)
  O-phospho-L-serine + 2-oxoglutarate = 3-phosphooxypyruvate + L-glutamate [RHEA:14329]
  4-(phosphooxy)-L-threonine + 2-oxoglutarate = (R)-3-hydroxy-2-oxo-4-phosphooxybutanoate + L-glutamate [RHEA:16573]
Step 3 of 3: phosphoserine phosphatase (EC 3.1.3.3). Genes: serB (PFLCHA0_c05600, A0A2C9EFI5)
  O-phospho-D-serine + H2O = D-serine + phosphate [RHEA:24873]
  O-phospho-L-serine + H2O = L-serine + phosphate [RHEA:21208]
